Glycerophospholipid metabolism in Paracoccus tegillarcae

Class: Membrane lipid metabolism. Proteins placed by automatic annotation (unreviewed entries).

Member: glycerol-3-phosphate dehydrogenase [NAD(P)(+)] (EC 1.1.1.94); glycerol-3-phosphate dehydrogenase (NAD(+)) (EC 1.1.1.8). Genes: gpsA (CUV01_10020, A0A2K9EFE5)
  sn-glycerol 3-phosphate + NAD(+) = dihydroxyacetone phosphate + NADH + H(+) [RHEA:11092]
  sn-glycerol 3-phosphate + NADP(+) = dihydroxyacetone phosphate + NADPH + H(+) [RHEA:11096]
